# Protein translocation > nucleus > nucleocytoplasmic transport > nuclear pore complex (NPC) > nuclear basket > nucleoporin (NUP50)

Organism: Cardamine hirsuta
Source: MapMan bin assignment (PLAZA 5.0)

Genes assigned to this bin (2):
- CARHR091100
- CARHR042530

Identifier: 23.5.1.1.5.1
Parent bin: Protein translocation > nucleus > nucleocytoplasmic transport > nuclear pore complex (NPC) > nuclear basket
